AGORA2 Staphylococcus haemolyticus R1P1: Nucleotide sugar metabolism
Organism: Staphylococcus haemolyticus R1P1
4 reactions and 7 genes.

1. CDP-3,6-dideoxy-D-glucose 2-epimerase (DDOGE)
   CDP-3,6-dideoxy-D-glucose ⇌ CDP-3,6-dideoxy-D-mannose  (cytosol)
   Genes: O5S_RS0108665 or WP_016931217.1

2. ADP:glucose-1-phosphate adenylyltransferase (G1PAT)
   ADP + D-Glucose 1-phosphate + H+ ⇌ ADP alpha-D-glucoside(2-) + phosphate  (cytosol)
   Genes: WP_016930654.1

3. ADP:D-ribose-5-phosphate adenylyltransferase (R5PAT)
   ADP + H+ + alpha-D-Ribose 5-phosphate ⇌ ADPribose + phosphate  (cytosol)
   Genes: WP_016930898.1 or O5S_RS0104400

4. ATP:D-ribose-5-phosphate 1-phosphotransferase (R5PPT)
   ATP + alpha-D-Ribose 5-phosphate ⇌ ADP + H+ + D-Ribose 1,5-bisphosphate  (cytosol)
   Genes: O5S_RS0108705 or EQ029_RS04035 [WP_011275227.1]

Genes: O5S_RS0108665, WP_016931217.1, WP_016930654.1, WP_016930898.1, O5S_RS0104400, O5S_RS0108705, EQ029_RS04035